Protein lipoylation via exogenous pathway in Diversispora epigaea

Class: Protein modification. Proteins placed by automatic annotation (unreviewed entries).

Sub-pathway: protein N(6)-(lipoyl)lysine from lipoate
Step 1 of 2: lipoate--protein ligase (EC 6.3.1.20). Genes: Glove_53g87 (A0A397JP00)
  L-lysyl-[lipoyl-carrier protein] + (R)-lipoate + ATP = N(6)-[(R)-lipoyl]-L-lysyl-[lipoyl-carrier protein] + AMP + diphosphate + H(+) [RHEA:49288]
